Fatty acid biosynthesis in Mariprofundus ferrooxydans PV-1

Class: Lipid metabolism. Proteins placed by automatic annotation (unreviewed entries).

Member: enoyl-[acyl-carrier-protein] reductase (NADH) (EC 1.3.1.9). Genes: SPV1_09488 (Q0EZW7)
  a 2,3-saturated acyl-[ACP] + NAD(+) = a (2E)-enoyl-[ACP] + NADH + H(+) [RHEA:10240]
Member: beta-ketoacyl-[acyl-carrier-protein] synthase III (EC 2.3.1.180). Genes: fabH (SPV1_06974, Q0F0G2)
  malonyl-[ACP] + acetyl-CoA + H(+) = 3-oxobutanoyl-[ACP] + CO2 + CoA [RHEA:12080]
Member: 3-oxoacyl-[acyl-carrier-protein] reductase (EC 1.1.1.100). Genes: SPV1_06964 (Q0F0G4)
  a (3R)-hydroxyacyl-[ACP] + NADP(+) = a 3-oxoacyl-[ACP] + NADPH + H(+) [RHEA:17397]
Member: beta-ketoacyl-[acyl-carrier-protein] synthase I (EC 2.3.1.41); beta-ketoacyl-[acyl-carrier-protein] synthase II (EC 2.3.1.179). Genes: SPV1_06954 (Q0F0G6)
  a fatty acyl-[ACP] + malonyl-[ACP] + H(+) = a 3-oxoacyl-[ACP] + holo-[ACP] + CO2 [RHEA:22836]
  (9Z)-hexadecenoyl-[ACP] + malonyl-[ACP] + H(+) = 3-oxo-(11Z)-octadecenoyl-[ACP] + holo-[ACP] + CO2 [RHEA:55040]
Other members. Genes: SPV1_03003 (Q0EW99), acpP (SPV1_06959, Q0F0G5)
